A KEGG organism pathway
Organism: Methylobacillus flagellatus (Prokaryotes > Bacteria > Betaproteobacteria > Methylobacillus)
Derived from the reference map by orthology, which does not show that the pathway is active here.

## Reactions
* L-Leucine <=> 4-Methyl-2-oxopentanoate. L-Leucine + 2-Oxoglutarate <=> 4-Methyl-2-oxopentanoate + L-Glutamate (R01090, EC 2.6.1.42). Catalysed by branched-chain amino acid aminotransferase: Mfla_0626.
* Enzyme N6-(dihydrolipoyl)lysine => Enzyme N6-(lipoyl)lysine. Enzyme N6-(dihydrolipoyl)lysine + NAD+ <=> Enzyme N6-(lipoyl)lysine + NADH + H+ (R07618, EC 1.8.1.4). Catalysed by dihydrolipoyl dehydrogenase: Mfla_2076.
* L-Valine <=> 3-Methyl-2-oxobutanoic acid. L-Valine + 2-Oxoglutarate <=> 3-Methyl-2-oxobutanoic acid + L-Glutamate (R01214, EC 2.6.1.42). Catalysed by branched-chain amino acid aminotransferase: Mfla_0626.
* L-Isoleucine <=> (S)-3-Methyl-2-oxopentanoic acid. L-Isoleucine + 2-Oxoglutarate <=> (S)-3-Methyl-2-oxopentanoic acid + L-Glutamate (R02199, EC 2.6.1.42). Catalysed by branched-chain amino acid aminotransferase: Mfla_0626.

The pathway described above: Valine, leucine and isoleucine degradation - Methylobacillus flagellatus
KEGG pathway mfa00280
Class: Metabolism > Amino acid metabolism
